A KEGG organism pathway
Organism: Macadamia integrifolia (macadamia nut) (Eukaryotes > Plants > Eudicots > Protea family)
Genes are placed on KEGG's reference pathway by orthology. The organism may not use every step.

Genes
  122062699: U1 spliceosomal RNA [K14276]
  122062702: U1 spliceosomal RNA [K14276]
  122063388: U1 spliceosomal RNA [K14276]
  122063508: U1 spliceosomal RNA [K14276]
  122064261: U1 spliceosomal RNA [K14276]
  122064360: U1 spliceosomal RNA [K14276]
  122064942: U1 spliceosomal RNA [K14276]
  122068204: U1 spliceosomal RNA [K14276]
  122068504: U1 spliceosomal RNA [K14276]
  122068782: U1 spliceosomal RNA [K14276]
  122070881: U1 spliceosomal RNA [K14276]
  122072393: U1 spliceosomal RNA [K14276]
  122075001: U1 spliceosomal RNA [K14276]
  122080548: U1 spliceosomal RNA [K14276]
  122087792: U1 spliceosomal RNA [K14276]
  122087793: U1 spliceosomal RNA [K14276]
  122087794: U1 spliceosomal RNA [K14276]
  122087795: U1 spliceosomal RNA [K14276]
  122087796: U1 spliceosomal RNA [K14276]
  122090200: U1 spliceosomal RNA [K14276]
  122090201: U1 spliceosomal RNA [K14276]
  122090202: U1 spliceosomal RNA [K14276]
  122090203: U1 spliceosomal RNA [K14276]
  122092548: U1 spliceosomal RNA [K14276]
  122092549: U1 spliceosomal RNA [K14276]
  122062700: U2 spliceosomal RNA [K14277]
  122062704: U2 spliceosomal RNA [K14277]
  122062705: U2 spliceosomal RNA [K14277]
  122063509: U2 spliceosomal RNA [K14277]
  122064262: U2 spliceosomal RNA [K14277]
  122064263: U2 spliceosomal RNA [K14277]
  122064361: U2 spliceosomal RNA [K14277]
  122068505: U2 spliceosomal RNA [K14277]
  122072394: U2 spliceosomal RNA [K14277]
  122072396: U2 spliceosomal RNA [K14277]
  122082992: U2 spliceosomal RNA [K14277]
  122087799: U2 spliceosomal RNA [K14277]
  122087800: U2 spliceosomal RNA [K14277]
  122087801: U2 spliceosomal RNA [K14277]
  122087802: U2 spliceosomal RNA [K14277]
  122087803: U2 spliceosomal RNA [K14277]
  122087804: U2 spliceosomal RNA [K14277]
  122087805: U2 spliceosomal RNA [K14277]
  122090204: U2 spliceosomal RNA [K14277]
  122092550: U2 spliceosomal RNA [K14277]
  122092551: U2 spliceosomal RNA [K14277]
  122092552: U2 spliceosomal RNA [K14277]
  122092554: U2 spliceosomal RNA [K14277]
  122060328: U4 spliceosomal RNA [K14278]
  122062857: U4 spliceosomal RNA [K14278]
  122075002: U4 spliceosomal RNA [K14278]
  122075003: U4 spliceosomal RNA [K14278]
  122080553: U4 spliceosomal RNA [K14278]
  122060329: U5 spliceosomal RNA [K14279]
  122060330: U5 spliceosomal RNA [K14279]
  122060331: U5 spliceosomal RNA [K14279]
  122065152: U5 spliceosomal RNA [K14279]
  122071572: U5 spliceosomal RNA [K14279]
  122075007: U5 spliceosomal RNA [K14279]
  122075008: U5 spliceosomal RNA [K14279]
  122075009: U5 spliceosomal RNA [K14279]
  122075010: U5 spliceosomal RNA [K14279]
  122077685: U5 spliceosomal RNA [K14279]
  122077686: U5 spliceosomal RNA [K14279]
  122077687: U5 spliceosomal RNA [K14279]
  122077688: U5 spliceosomal RNA [K14279]
  122080554: U5 spliceosomal RNA [K14279]
  122082993: U5 spliceosomal RNA [K14279]
  122082994: U5 spliceosomal RNA [K14279]
  122087081: U5 spliceosomal RNA [K14279]
  122087086: U5 spliceosomal RNA [K14279]
  122087092: U5 spliceosomal RNA [K14279]
  122090206: U5 spliceosomal RNA [K14279]
  122090207: U5 spliceosomal RNA [K14279]
  122058505: U6 spliceosomal RNA [K14280]
  122058506: U6 spliceosomal RNA [K14280]
  122062257: U6 spliceosomal RNA [K14280]
  122062258: U6 spliceosomal RNA [K14280]
  122062792: U6 spliceosomal RNA [K14280]
  122063356: U6 spliceosomal RNA [K14280]
  122063723: U6 spliceosomal RNA [K14280]
  122064651: U6 spliceosomal RNA [K14280]
  122067484: U6 spliceosomal RNA [K14280]
  122067755: U6 spliceosomal RNA [K14280]
  122072397: U6 spliceosomal RNA [K14280]
  122072398: U6 spliceosomal RNA [K14280]
  122072399: U6 spliceosomal RNA [K14280]
  122072400: U6 spliceosomal RNA [K14280]
  122072401: U6 spliceosomal RNA [K14280]
  122075011: U6 spliceosomal RNA [K14280]
  122077690: U6 spliceosomal RNA [K14280]
  122077691: U6 spliceosomal RNA [K14280]
  122077694: U6 spliceosomal RNA [K14280]
  122080555: U6 spliceosomal RNA [K14280]
  122080556: U6 spliceosomal RNA [K14280]
  122080558: U6 spliceosomal RNA [K14280]
  122080559: U6 spliceosomal RNA [K14280]
  122080560: U6 spliceosomal RNA [K14280]
  122080562: U6 spliceosomal RNA [K14280]
  122082995: U6 spliceosomal RNA [K14280]
  122082996: U6 spliceosomal RNA [K14280]
  122085296: U6 spliceosomal RNA [K14280]
  122085298: U6 spliceosomal RNA [K14280]
  122087096: U6 spliceosomal RNA [K14280]
  122090208: U6 spliceosomal RNA [K14280]
  122090209: U6 spliceosomal RNA [K14280]
  122090210: U6 spliceosomal RNA [K14280]
  122090211: U6 spliceosomal RNA [K14280]
  122092556: U6 spliceosomal RNA [K14280]
  122094481: U6 spliceosomal RNA [K14280]
  122094482: U6 spliceosomal RNA [K14280]
  122094483: U6 spliceosomal RNA [K14280]
  122082756: splicing factor-like protein 1 [K13095]
  122082872: splicing factor-like protein 1 [K13095]
  122085399: splicing factor-like protein 1 [K13095]
  122085998: splicing factor-like protein 1 [K13095]
  122089351: extensin isoform X1 [K13095]
  122071550: splicing factor U2af small subunit B-like [K12836]
  122073911: splicing factor U2af small subunit B-like [K12836]
  122083700: splicing factor U2af small subunit B-like [K12836]
  122089799: splicing factor U2af small subunit B-like isoform X1 [K12836]
  122071758: splicing factor U2af large subunit B-like isoform X1 [K12837]
  122084330: splicing factor U2af large subunit B-like isoform X1 [K12837]
  122084618: splicing factor U2af large subunit B-like [K12837]
  122090133: splicing factor U2af large subunit B-like isoform X1 [K12837]
  122091338: splicing factor U2af large subunit B-like [K12837]
  122093820: splicing factor U2af large subunit B-like isoform X1 [K12837]
  122074489: DEAD-box ATP-dependent RNA helicase 42-like [K12811; EC 5.6.2.7]
  122084089: DEAD-box ATP-dependent RNA helicase 42-like [K12811; EC 5.6.2.7]
  122064390: DEAD-box ATP-dependent RNA helicase 15-like [K12812; EC 5.6.2.7]
  122068336: DEAD-box ATP-dependent RNA helicase 15-like [K12812; EC 5.6.2.7]
  122091480: DEAD-box ATP-dependent RNA helicase 15 isoform X1 [K12812; EC 5.6.2.7]
  122079251: DEAD-box ATP-dependent RNA helicase 21 [K12858; EC 5.6.2.7]
  122084501: DExH-box ATP-dependent RNA helicase DExH12-like [K12854; EC 5.6.2.6]
  122084905: DExH-box ATP-dependent RNA helicase DExH12-like [K12854; EC 5.6.2.6]
  122076223: 110 kDa U5 small nuclear ribonucleoprotein component CLO [K12852]
  122076544: pre-mRNA-splicing factor ATP-dependent RNA helicase DEAH1 [K12813; EC 5.6.2.6]
  122065427: protein MOS2-like [K13101]
  122067031: pre-mRNA-splicing factor CWC25 homolog isoform X1 [K28450]
  122093172: splicing factor YJU2 [K28527]
  122093672: pre-mRNA-splicing factor ATP-dependent RNA helicase DEAH7 [K12815; EC 5.6.2.6]
  122077016: pre-mRNA-processing factor 17-like isoform X1 [K12816]
  122079683: LOW QUALITY PROTEIN: pre-mRNA-processing factor 17-like [K12816]
  122091705: pre-mRNA-splicing factor 18 [K12817]
  122084691: pre-mRNA-splicing factor SLU7 [K12819]
  122066325: probable pre-mRNA-splicing factor ATP-dependent RNA helicase DEAH5 [K12818; EC 5.6.2.6]
  122070547: LOW QUALITY PROTEIN: ATP-dependent RNA helicase DEAH11, chloroplastic-like [K12818; EC 5.6.2.6]
  122077096: probable pre-mRNA-splicing factor ATP-dependent RNA helicase DEAH5 [K12818; EC 5.6.2.6]
  122077941: pre-mRNA-splicing factor ATP-dependent RNA helicase DEAH10 [K12818; EC 5.6.2.6]
  122080121: probable pre-mRNA-splicing factor ATP-dependent RNA helicase DEAH4 isoform X1 [K12818; EC 5.6.2.6]
  122083648: ATP-dependent RNA helicase DEAH11, chloroplastic-like isoform X1 [K12818; EC 5.6.2.6]
  122084786: LOW QUALITY PROTEIN: ATP-dependent RNA helicase DEAH12, chloroplastic-like [K12818; EC 5.6.2.6]
  122067085: probable pre-mRNA-splicing factor ATP-dependent RNA helicase DEAH2 isoform X1 [K12820; EC 5.6.2.6]
  122068049: F-box protein At5g03970-like [K12820; EC 5.6.2.6]
  122090504: probable pre-mRNA-splicing factor ATP-dependent RNA helicase DEAH2 [K12820; EC 5.6.2.6]
  122078857: small nuclear ribonucleoprotein-associated proteins [K11086]
  122083200: small nuclear ribonucleoprotein-associated protein B-like [K11086]
  122078648: small nuclear ribonucleoprotein SmD1a [K11087]
  122094073: small nuclear ribonucleoprotein SmD1a-like [K11087]
  122058484: small nuclear ribonucleoprotein Sm D2 isoform X1 [K11096]
  122072877: small nuclear ribonucleoprotein SmD3b-like [K11088]
  122083280: small nuclear ribonucleoprotein SmD3b-like [K11088]
  122059515: small nuclear ribonucleoprotein E-like [K11097]
  122072993: small nuclear ribonucleoprotein E-like [K11097]
  122073308: probable small nuclear ribonucleoprotein F [K11098]
  122083501: probable small nuclear ribonucleoprotein F [K11098]
  122063880: probable small nuclear ribonucleoprotein G [K11099]
  122068953: probable small nuclear ribonucleoprotein G [K11099]
  122074839: U1 small nuclear ribonucleoprotein 70 kDa-like [K11093]
  122093570: U1 small nuclear ribonucleoprotein 70 kDa-like [K11093]
  122057793: U1 small nuclear ribonucleoprotein [K11091]
  122089988: U1 small nuclear ribonucleoprotein C-like [K11095]
  122091397: U1 small nuclear ribonucleoprotein [K11095]

The pathway described above: Spliceosome - Macadamia integrifolia (macadamia nut)
KEGG pathway ming03040
Class: Genetic Information Processing > Transcription

After transcription, eukaryotic mRNA precursors contain protein-coding exons and noncoding introns. In the following splicing, introns are excised and exons are joined by a macromolecular complex, the spliceosome. The standard spliceosome is made up of five small nuclear ribonucleoproteins (snRNPs), U1, U2, U4, U5, and U6 snRNPs, and several spliceosome-associated proteins (SAPs). Spliceosomes are not a simple stable complex, but a dynamic family of particles that assemble on the mRNA precursor and help fold it into a conformation that allows transesterification to proceed. Various spliceosome forms (e.g. A-, B- and C-complexes) have been identified.
